Photosynthesis > photophosphorylation > photosystem II > photosynthetic acclimation > acclimation factor activities > acclimation factor (APE)
Oryza sativa ssp. japonica, MapMan bin assignment (PLAZA 5.0)

Identifier: 1.1.1.5.5.2
Parent bin: Photosynthesis > photophosphorylation > photosystem II > photosynthetic acclimation > acclimation factor activities

Genes assigned to this bin (1):
- LOC4345365 (uncharacterized LOC4345365)
